MapMan bin: RNA processing > mRNA sequestration > mRNA-binding regulatory factor (UBP1)
Species: Vanilla planifolia
Database: MapMan bin assignment (PLAZA 5.0)
Identifier: 16.8.3
Parent bin: RNA processing > mRNA sequestration

Genes assigned to this bin (3):
- HPP92_013277
- HPP92_004172
- HPP92_017378
